Organism: Pseudoduganella guangdongensis. Proteins placed by automatic annotation (unreviewed entries).

Sub-pathway: CDP-diacylglycerol from sn-glycerol 3-phosphate
Step 2 of 3: 1-acylglycerol-3-phosphate O-acyltransferase (EC 2.3.1.51). Genes: GTP41_10545 (A0A6N9HGX7)
  a 1-acyl-sn-glycero-3-phosphate + an acyl-CoA = a 1,2-diacyl-sn-glycero-3-phosphate + CoA [RHEA:19709]
Step 3 of 3: phosphatidate cytidylyltransferase (EC 2.7.7.41). Genes: GTP41_18055 (A0A6N9HKH7)
  a 1,2-diacyl-sn-glycero-3-phosphate + CTP + H(+) = a CDP-1,2-diacyl-sn-glycerol + diphosphate [RHEA:16229]

Pathway: CDP-diacylglycerol biosynthesis (phospholipid metabolism) in Pseudoduganella guangdongensis.
